7-cyano-7-deazaguanine biosynthesis in Halopseudomonas litoralis

Class: Purine metabolism. Proteins placed by automatic annotation (unreviewed entries).

Member: 7-cyano-7-deazaguanine synthase (EC 6.3.4.20). Genes: queC (SAMN05216198_0333, A0A1H1LNQ7)
  7-carboxy-7-carbaguanine + NH4(+) + 2 ATP = 7-cyano-7-carbaguanine + 2 AMP + 2 diphosphate + 2 H(+) [RHEA:27982]
